Sesquiterpenoid and triterpenoid biosynthesis in Trichoplax adhaerens
Subsystem of Path2Models BMID000000141392, a genome-scale metabolic model of Trichoplax adhaerens. It holds 3 reactions and 2 genes.
The model assigns no subsystems; reactions are grouped by the KEGG pathway of their KEGG reaction, so a group may be only a fragment of its pathway. Arrows are two-way because the pipeline did not curate directions.

1. farnesyl-diphosphate:farnesyl-diphosphate farnesyltransferase (MNXR59177_i), EC 2.5.1.-, 2.5.1.103, 2.5.1.21, 2.5.1.96
   2 Farnesyl diphosphate <=> diphosphate(3-) + presqualene diphosphate  (intracellular)
   Genes: TRIADDRAFT_27912
   KEGG R00702

2. presqualene-diphosphate diphosphate-lyase (reducing, squalene-forming) (MNXR8602_i), EC 1.3.1.-, 1.3.1.96, 2.5.1.21
   H(+) + presqualene diphosphate + NADPH <=> diphosphate(3-) + squalene + NADP(+)  (intracellular)
   Genes: TRIADDRAFT_27912
   KEGG R02872

3. squalene,NADPH:oxygen oxidoreductase (2,3-epoxidizing) (MNXR4898_i), EC 1.14.13.132, 1.14.99.7
   H(+) + squalene + dioxygen + NADPH <=> (S)-2,3-epoxysqualene + H2O + NADP(+)  (intracellular)
   Genes: TRIADDRAFT_63342
   KEGG R02874